Pathway: Degradation of flavonoids - Rathayibacter toxicus WAC3373
KEGG pathway rtc00946
Organism: Rathayibacter toxicus WAC3373 (Prokaryotes > Bacteria > Actinomycetota > Rathayibacter)
Genes are placed on KEGG's reference pathway by orthology. The organism may not use every step.
Class: Metabolism > Biosynthesis of other secondary metabolites

Reactions
Daidzin => Daidzein. Daidzin + H2O <=> Daidzein + beta-D-Glucose (R13051, EC 3.2.1.21). Catalysed by beta-glucosidase: APU90_04085.
Genistin => Genistein. Genistin + H2O <=> Genistein + beta-D-Glucose (R13052, EC 3.2.1.21). Catalysed by beta-glucosidase: APU90_04085.
Isoquercitrin => Quercetin. Isoquercitrin + H2O <=> Quercetin + beta-D-Glucose (R13065, EC 3.2.1.21). Catalysed by beta-glucosidase: APU90_04085.
Naringenin 7-O-beta-D-glucoside => Naringenin. Naringenin 7-O-beta-D-glucoside + H2O <=> Naringenin + beta-D-Glucose (R13081, EC 3.2.1.21). Catalysed by beta-glucosidase: APU90_04085.
